sucrose biosynthesis I (from photosynthesis)

Organism: Rosa chinensis
Source: RchinensisCyc enzyme list, placed on PMN pathways by enzyme name (computationally predicted pathway/genome database)

Steps:
1. 3-phospho-D-glycerate + ATP <=> 3-phospho-D-glyceroyl phosphate + ADP (EC 2.7.2.3; PHOSGLYPHOS-RXN)
   enzyme: phosphoglycerate kinase, encoded by RcHm_v2.0_Chr5g0024541, RcHm_v2.0_Chr5g0024551, RcHm_v2.0_Chr3g0470131, RcHm_v2.0_Chr6g0271801
2. H+ + 3-phospho-D-glyceroyl phosphate + NADH <=> D-glyceraldehyde 3-phosphate + phosphate + NAD+ (EC 1.2.1.12; GAPOXNPHOSPHN-RXN)
   enzyme: glyceraldehyde-3-phosphate dehydrogenase, encoded by RcHm_v2.0_Chr7g0209601, RcHm_v2.0_Chr2g0174371, RcHm_v2.0_Chr2g0174381, RcHm_v2.0_Chr2g0174391, RcHm_v2.0_Chr2g0174401, RcHm_v2.0_Chr1g0380411, RcHm_v2.0_Chr2g0176741, RcHm_v2.0_Chr7g0216231, RcHm_v2.0_Chr7g0218061, RcHm_v2.0_Chr5g0024101, RcHm_v2.0_Chr3g0486321, RcHm_v2.0_Chr7g0190831, RcHm_v2.0_Chr2g0151271, RcHm_v2.0_Chr4g0417541, RcHm_v2.0_Chr4g0431271
3. glycerone phosphate + D-glyceraldehyde 3-phosphate <=> β-D-fructofuranose 1,6-bisphosphate (EC 4.1.2.13; F16ALDOLASE-RXN)
   enzyme: fructose-bisphosphate aldolase, encoded by RcHm_v2.0_Chr5g0075371, RcHm_v2.0_Chr3g0472251, RcHm_v2.0_Chr3g0472261, RcHm_v2.0_Chr6g0267861, RcHm_v2.0_Chr4g0434081
4. β-D-fructofuranose 1,6-bisphosphate + H2O => β-D-fructofuranose 6-phosphate + phosphate (EC 3.1.3.11; F16BDEPHOS-RXN; location: periplasm (sensu Gram-negative Bacteria), cytosol)
   enzyme: fructose-1,6-bisphosphatase, encoded by RcHm_v2.0_Chr3g0464191, RcHm_v2.0_Chr7g0225171, RcHm_v2.0_Chr7g0225281, RcHm_v2.0_Chr7g0225291, RcHm_v2.0_Chr7g0225311, RcHm_v2.0_Chr6g0270781, RcHm_v2.0_Chr6g0275641
5. β-D-fructofuranose 6-phosphate <=> α-D-glucose 6-phosphate (EC 5.3.1.9; PGLUCISOM-RXN)
   enzyme: glucose-6-phosphate isomerase, encoded by RcHm_v2.0_Chr5g0052031, RcHm_v2.0_Chr6g0245801, RcHm_v2.0_Chr6g0300881, RcHm_v2.0_Chr7g0237251, RcHm_v2.0_Chr7g0237271, RcHm_v2.0_Chr7g0237281, RcHm_v2.0_Chr7g0237311, RcHm_v2.0_Chr7g0237321, RcHm_v2.0_Chr6g0272701
[UDP-α-D-glucose biosynthesis I]
6. D-glucopyranose 6-phosphate <=> α-D-glucopyranose 1-phosphate (EC 5.4.2.2; PHOSPHOGLUCMUT-RXN)
   enzyme: phosphoglucomutase, encoded by RcHm_v2.0_Chr4g0441801, RcHm_v2.0_Chr4g0443511, RcHm_v2.0_Chr1g0363251, RcHm_v2.0_Chr1g0376171
7. α-D-glucopyranose 1-phosphate + UTP + H+ <=> UDP-α-D-glucose + diphosphate (EC 2.7.7.64, 2.7.7.9; GLUC1PURIDYLTRANS-RXN)
   no enzyme is linked to this step in the database
8. UDP-α-D-glucose + β-D-fructofuranose 6-phosphate => sucrose 6F-phosphate + UDP + H+ (EC 2.4.1.14; SUCROSE-PHOSPHATE-SYNTHASE-RXN)
   enzyme: sucrose phosphate synthase, encoded by RcHm_v2.0_Chr2g0087491, RcHm_v2.0_Chr5g0028781, RcHm_v2.0_Chr6g0297571, RcHm_v2.0_Chr7g0223581, RcHm_v2.0_Chr7g0223591, RcHm_v2.0_Chr6g0249631, RcHm_v2.0_Chr4g0401661, RcHm_v2.0_Chr4g0401671, RcHm_v2.0_Chr4g0414151, RcHm_v2.0_Chr4g0414271, RcHm_v2.0_Chr1g0368231
   follows step 4
9. sucrose 6F-phosphate + H2O => sucrose + phosphate (EC 3.1.3.24; SUCROSE-PHOSPHATASE-RXN)
   enzyme: sucrose phosphate phosphatase, encoded by RcHm_v2.0_Chr2g0130591, RcHm_v2.0_Chr3g0477361, RcHm_v2.0_Chr1g0331691

Genes (58): RcHm_v2.0_Chr5g0024541, RcHm_v2.0_Chr5g0024551, RcHm_v2.0_Chr3g0470131, RcHm_v2.0_Chr6g0271801, RcHm_v2.0_Chr7g0209601, RcHm_v2.0_Chr2g0174371, RcHm_v2.0_Chr2g0174381, RcHm_v2.0_Chr2g0174391, RcHm_v2.0_Chr2g0174401, RcHm_v2.0_Chr1g0380411, RcHm_v2.0_Chr2g0176741, RcHm_v2.0_Chr7g0216231, RcHm_v2.0_Chr7g0218061, RcHm_v2.0_Chr5g0024101, RcHm_v2.0_Chr3g0486321, RcHm_v2.0_Chr7g0190831, RcHm_v2.0_Chr2g0151271, RcHm_v2.0_Chr4g0417541, RcHm_v2.0_Chr4g0431271, RcHm_v2.0_Chr5g0075371, RcHm_v2.0_Chr3g0472251, RcHm_v2.0_Chr3g0472261, RcHm_v2.0_Chr6g0267861, RcHm_v2.0_Chr4g0434081, RcHm_v2.0_Chr3g0464191, RcHm_v2.0_Chr7g0225171, RcHm_v2.0_Chr7g0225281, RcHm_v2.0_Chr7g0225291, RcHm_v2.0_Chr7g0225311, RcHm_v2.0_Chr6g0270781, RcHm_v2.0_Chr6g0275641, RcHm_v2.0_Chr5g0052031, RcHm_v2.0_Chr6g0245801, RcHm_v2.0_Chr6g0300881, RcHm_v2.0_Chr7g0237251, RcHm_v2.0_Chr7g0237271, RcHm_v2.0_Chr7g0237281, RcHm_v2.0_Chr7g0237311, RcHm_v2.0_Chr7g0237321, RcHm_v2.0_Chr6g0272701, RcHm_v2.0_Chr4g0441801, RcHm_v2.0_Chr4g0443511, RcHm_v2.0_Chr1g0363251, RcHm_v2.0_Chr1g0376171, RcHm_v2.0_Chr2g0087491, RcHm_v2.0_Chr5g0028781, RcHm_v2.0_Chr6g0297571, RcHm_v2.0_Chr7g0223581, RcHm_v2.0_Chr7g0223591, RcHm_v2.0_Chr6g0249631, RcHm_v2.0_Chr4g0401661, RcHm_v2.0_Chr4g0401671, RcHm_v2.0_Chr4g0414151, RcHm_v2.0_Chr4g0414271, RcHm_v2.0_Chr1g0368231, RcHm_v2.0_Chr2g0130591, RcHm_v2.0_Chr3g0477361, RcHm_v2.0_Chr1g0331691

Identifier: SUCSYN-PWY
Synonyms: sucrose biosynthesis I (from Calvin cycle intermediates); sucrose biosynthesis I
Pathway class: Sucrose Biosynthesis
Sub-pathways: UDP-α-D-glucose biosynthesis I
Linked pathways: glycerone phosphate -> Calvin-Benson-Bassham cycle; 3-phospho-D-glycerate -> Calvin-Benson-Bassham cycle
Expected taxonomic range: Cyanobacteriota; Viridiplantae
Evidence in the reference record: experimental
References: PMID 21253566, 15012202

Summary (from the reference record of this pathway):
Triose phosphate, the product of photosynthetic carbon fixation, is transported from the chloroplast into the cytoplasm. In the cytoplasm, it is transformed to hexose phosphate by enzymes of the gluconeogenesis pathway. These hexoses are used in sucrose biosynthesis in the cytoplasm. Sucrose is thus the principal product of carbon fixation during photosynthesis. It is the form in which most fixed organic carbon is translocated from photosynthetic tissue to non-photosynthetic organs. Sucrose provides substrates for storage glycosides such as starch and fructans. Storage glycosides including sucrose are mobilized and utilized during seed germination and plant growth. The last step of sucrose biosynthesis involves the enzymatic reaction of either sucrose-6-phosphate phosphorylase, or sucrose synthase. The latter one was speculated not to be the case in vivo. Under most physiological conditions, sucrose synthase is usually assigned a role in sucrose cleavage rather than its synthesis.
